# Starch and sucrose metabolism - Solitalea canadensis
KEGG pathway scn00500
Organism: Solitalea canadensis (Prokaryotes > Bacteria > Bacteroidota > Solitalea)
Projected from a reference pathway through KEGG orthologs, so not all of it need apply to this organism.
Class: Metabolism > Carbohydrate metabolism

## Glycogen biosynthesis, glucose-1P => glycogen/starch (module M00854, partly present)
1. D-Glucose 1-phosphate => UDP-glucose. Reaction R00289. No gene is listed for this step.
2. UDP-glucose => Amylose. UDP-glucose + Amylose <=> UDP + Amylose (R00292, EC 2.4.1.11). Catalysed by glycogen synthase: Solca_1153.
3. From the substrate of step 1: D-Glucose 1-phosphate => ADP-glucose. Reaction R00948. No gene is listed for this step.
4. ADP-glucose => Amylose. ADP-glucose + Amylose <=> ADP + Amylose (R02421, EC 2.4.1.21). Catalysed by starch synthase: Solca_3501.
5. Amylose <=> Starch (R02110, EC 2.4.1.18). Catalysed by 1,4-alpha-glucan branching enzyme: Solca_0452.

## Further reactions
  Starch => D-Glucose 1-phosphate. Starch + Orthophosphate <=> Amylose + D-Glucose 1-phosphate (R02111, EC 2.4.1.1). Catalysed by glycogen phosphorylase: Solca_0368.
  D-Glucose => D-Glucose 6-phosphate. ATP + D-Glucose <=> ADP + D-Glucose 6-phosphate (R00299, EC 2.7.1.2). Catalysed by glucokinase: Solca_3284.
  alpha,alpha-Trehalose => D-Glucose. alpha,alpha-Trehalose + H2O <=> 2 D-Glucose (R00010, EC 3.2.1.28). Catalysed by alpha,alpha-trehalase: Solca_1069.
  beta-D-Glucose 1-phosphate <=> D-Glucose 6-phosphate (R11310, EC 5.4.2.6). Catalysed by beta-phosphoglucomutase: Solca_0433, Solca_2321.
  D-Glucose 6-phosphate <=> D-Fructose 6-phosphate (R00771, EC 5.3.1.9). Catalysed by glucose-6-phosphate isomerase: Solca_3039; glucose/mannose-6-phosphate isomerase: Solca_4301.
  UDP-glucose + D-Glucose 6-phosphate => alpha,alpha'-Trehalose 6-phosphate. UDP-glucose + alpha-D-Glucose 6-phosphate <=> UDP + alpha,alpha'-Trehalose 6-phosphate (R02737, EC 2.4.1.15). Catalysed by trehalose 6-phosphate synthase/phosphatase: Solca_2056.
  alpha,alpha'-Trehalose 6-phosphate => alpha,alpha-Trehalose. alpha,alpha'-Trehalose 6-phosphate + H2O <=> alpha,alpha-Trehalose + Orthophosphate (R02778, EC 3.1.3.12). Catalysed by trehalose 6-phosphate synthase/phosphatase: Solca_2056.
  Cellobiose => D-Glucose. Cellobiose + H2O <=> 2 D-Glucose (R00306, EC 3.2.1.21). Catalysed by beta-glucosidase: Solca_0061, Solca_0062, Solca_0115, Solca_0308, Solca_0312, Solca_0314, Solca_1620, Solca_2759, Solca_3674, Solca_3675.
  Cellulose => Cellodextrin. Cellulose + H2O <=> Cellulose + Cellodextrin (R11307, EC 3.2.1.4). Catalysed by endoglucanase: Solca_1074, Solca_2501.
  Cellodextrin => Cellobiose + D-Glucose. Cellodextrin + (n-2) H2O <=> (n-2) D-Glucose + Cellobiose (R02887, EC 3.2.1.21). Catalysed by beta-glucosidase: Solca_0061, Solca_0062, Solca_0115, Solca_0308, Solca_0312, Solca_0314, Solca_1620, Solca_2759, Solca_3674, Solca_3675.
  Cellodextrin <=> Cellobiose (R11308, EC 3.2.1.4). Catalysed by endoglucanase: Solca_1074, Solca_2501.
  Starch => D-Glucose. Starch + H2O <=> D-Glucose + Starch (R01790, EC 3.2.1.3). Catalysed by glucan 1,4-alpha-glucosidase: Solca_3306.
  Starch <=> Dextrin + Maltose (R02112, EC 3.2.1.1). Catalysed by alpha-amylase: Solca_2304.
  Maltose => D-Glucose. Maltose + H2O <=> 2 D-Glucose (R00028, EC 3.2.1.20). Catalysed by alpha-glucosidase: Solca_0434, Solca_2594, Solca_2946.
  Maltose => D-Glucose + beta-D-Glucose 1-phosphate. Maltose + Orthophosphate <=> D-Glucose + beta-D-Glucose 1-phosphate (R01555, EC 2.4.1.8). Catalysed by maltose phosphorylase: Solca_2320.
  Dextrin => D-Glucose. Dextrin + H2O <=> D-Glucose + Dextrin (R01791, EC 3.2.1.3). Catalysed by glucan 1,4-alpha-glucosidase: Solca_3306.
  Maltodextrin => Maltose. Maltodextrin + H2O <=> Maltose (R11262, EC 3.2.1.1). Catalysed by alpha-amylase: Solca_2304.
  Sucrose => D-Glucose + D-Fructose. Sucrose + H2O <=> D-Fructose + D-Glucose (R00801, EC 3.2.1.20). Catalysed by alpha-glucosidase: Solca_0434, Solca_2594, Solca_2946.
  Dextran <=> Isomaltose (R11309, EC 3.2.1.11). Catalysed by dextranase: Solca_0765.
  beta-D-Glucoside => D-Glucose. beta-D-Glucoside + H2O <=> D-Glucose + ROH (R03527, EC 3.2.1.21). Catalysed by beta-glucosidase: Solca_0061, Solca_0062, Solca_0115, Solca_0308, Solca_0312, Solca_0314, Solca_1620, Solca_2759, Solca_3674, Solca_3675.
